1354300.3 (emmamglass/ProbioticsAndWomensHealth): Pantothenate and CoA biosynthesis
Organism: Peptoniphilus mikwangii
9 reactions and 7 genes.
The model file names no subsystems; reactions are grouped by the subsystem or pathway that their identifiers have in BiGG, VMH, KEGG or MetaCyc, so a group may be only a fragment of its pathway.
Gene identifiers with a prefix, such as acib:ACBT_2019, appear to be sequence matches in KEGG and can belong to other species.

1. CoA:apo-[acyl-carrier-protein] pantetheinephosphotransferase, EC 2.7.8.-, 2.7.8.7
   CoA + apo-ACP <-> Adenosine 3-5-bisphosphate + ACP  (cytosol)
   Genes: acib:ACBT_2019

2. ATP:pantothenate 4'-phosphotransferase, EC 2.7.1.33, 2.7.1.34
   Pantetheine + ATP <-> Phosphopantetheine + ADP + H+  (cytosol)
   Genes: ped:ING2D1G_0025 or ped:ING2D1G_0284

3. Pantetheine-Phosphate Adenylyltransferase, EC 2.7.7.3
   ATP + Phosphopantetheine -> PPi + Dephospho-CoA  (cytosol)
   Genes: ped:ING2D1G_0661

4. Dephospho-Coa Kinase, EC 2.7.1.24
   ATP + Dephospho-CoA -> ADP + CoA + H+  (cytosol)
   Genes: ped:ING2D1G_0365

5. ATP:pantothenate 4'-phosphotransferase, EC 2.7.1.33
   PAN + ATP <-> 4-phosphopantothenate + ADP + H+  (cytosol)
   Genes: ped:ING2D1G_0025 or ped:ING2D1G_0284

6. (R)-4'-Phosphopantothenate:L-Cysteine Ligase, EC 6.3.2.5
   4-phosphopantothenate + CTP + L-Cysteine -> PPi + CMP + 2 H+ + (R)-4'-Phosphopantothenoyl-L-cysteine  (cytosol)
   Genes: ped:ING2D1G_0590

7. ATP:pantothenate 4'-phosphotransferase, EC 2.7.1.33
   N-Pantothenoylcysteine + ATP <-> (R)-4'-Phosphopantothenoyl-L-cysteine + ADP + H+  (cytosol)
   Genes: ped:ING2D1G_0025 or ped:ING2D1G_0284

8. N-[(R)-4'-Phosphopantothenoyl]-L-cysteine carboxy-lyase, EC 4.1.1.36
   (R)-4'-Phosphopantothenoyl-L-cysteine + H+ -> CO2 + Phosphopantetheine  (cytosol)
   Genes: ped:ING2D1G_0590

9. (R)-Pantoate:NADP+ 2-oxidoreductase, EC 1.1.1.169
   Pantoate + NADP <-> 2-Dehydropantoate + NADPH + H+  (cytosol)
   Genes: sdz:Asd1617_00381

Genes: acib:ACBT_2019, ped:ING2D1G_0025, ped:ING2D1G_0284, sdz:Asd1617_00381, ped:ING2D1G_0365, ped:ING2D1G_0590, ped:ING2D1G_0661